Organism: Morus notabilis
Source: PlantRegMap
Method: promoter motif matches that lie in conserved elements or pass the FunTFBS conservation filter

Targets with a functional binding site (FunTFBS) (37):
L484_023105, hypothetical, L484_002842, L484_024805, L484_000776, L484_001979, L484_007315, L484_027112, L484_019179, L484_017176, L484_005860, L484_028060, L484_010124, L484_005080, L484_025317, L484_022841, L484_016256, L484_014444, L484_015595, L484_003886, L484_005353, L484_003085, L484_027641, L484_007610, L484_007894,
L484_001239, L484_019577, L484_012291, L484_010560, L484_017202, L484_027640, L484_027523, L484_017330, L484_025739, L484_012840, L484_025400, L484_010453

Targets with a motif in a conserved element (343):
L484_001892, L484_016754, L484_011665, L484_023168, L484_025857, L484_021103, L484_006770, L484_007504, L484_007236, L484_015122, L484_003895, L484_020632, L484_007436, L484_018150, L484_016457, L484_014866, L484_011289, L484_002924, L484_005637, L484_025415, L484_013757, L484_014910, L484_014879, L484_004544, L484_002253,
L484_009388, L484_003854, L484_014834, L484_006406, L484_016475, L484_008845, L484_003888, L484_020953, L484_003639, L484_003821, L484_023103, L484_020600, L484_014081, L484_012951, L484_011424, L484_003536, L484_025462, L484_023205, L484_016931, L484_006888, L484_007702, L484_017979, L484_011592, L484_027670, L484_002726,
L484_007775, L484_026709, L484_015377, L484_022560, L484_021061, L484_007762, L484_011193, L484_015292, L484_020382, L484_019635, L484_022765, L484_007673, L484_022624, L484_020148, L484_016180, L484_017785, L484_023981, L484_007752, L484_024335, L484_011199, L484_020019, L484_023545, L484_013775, L484_021256, L484_014403,
L484_008100, L484_004662, L484_004347, L484_002619, L484_014719, L484_008419, L484_015341, L484_019336, L484_017135, L484_025872, L484_012802, L484_027315, L484_017390, L484_015783, L484_002022, L484_011701, L484_018429, L484_016902, L484_008505, L484_009964, L484_024928, L484_006996, L484_006547, L484_001066, L484_011742,
L484_018020, L484_011161, L484_027679, L484_022679, L484_005760, L484_008502, L484_016668, L484_026219, L484_022136, L484_010513, L484_011397, L484_017842, L484_003776, L484_008823, L484_020171, L484_016459, L484_005793, L484_013416, L484_002994, L484_027852, L484_011652, L484_005425, L484_019667, Uncharacterized, L484_019538,
L484_010037, L484_025199, L484_027253, L484_019305, L484_012903, L484_010059, L484_014426, L484_010965, L484_013082, L484_003641, L484_022184, L484_005098, L484_007277, L484_024316, L484_021301, L484_007685, L484_025526, L484_002783, L484_020418, L484_024336, L484_023543, L484_023268, L484_005913, L484_003201, Dynamin-related,
L484_020930, L484_016520, L484_008098, L484_027350, L484_002704, L484_014345, L484_027773, L484_025603, L484_008060, L484_002226, L484_004172, L484_023356, L484_014654, L484_011814, L484_013308, L484_008521, L484_001891, L484_022156, L484_010842, L484_019522, L484_003960, L484_001696, L484_013621, L484_006843, L484_023390,
L484_027235, L484_024647, L484_012174, L484_010745, L484_027359, L484_009621, L484_010512, L484_009903, L484_006444, L484_023613, L484_008252, L484_007651, L484_004184, L484_004182, L484_015019, L484_025036, L484_005966, L484_022183, L484_011158, L484_014487, L484_001456, L484_027110, L484_008929, L484_006338, L484_027312,
L484_026003, L484_025389, L484_007474, L484_008140, L484_002543, L484_023814, L484_001897, L484_002655, L484_009127, L484_005121, L484_007730, L484_017768, L484_019074, L484_015777, L484_006854, L484_027531, L484_008694, L484_003379, L484_009872, L484_016838, L484_024490, L484_015889, L484_012946, L484_025587, L484_022615,
L484_005210, L484_004161, L484_001883, L484_018110, L484_026821, L484_008295, L484_018842, L484_011815, L484_008004, L484_017458, L484_012010, L484_016460, L484_022128, L484_017975, L484_022747, L484_027028, L484_017292, L484_005927, L484_016526, L484_014180, L484_027702, L484_003781, L484_007187, L484_003761, L484_004546,
L484_006999, L484_019792, L484_002710, L484_015657, L484_012549, L484_013778, L484_027496, L484_022568, L484_015015, L484_026690, L484_020507, L484_013371, L484_024621, L484_026290, L484_015528, L484_016413, L484_021595, L484_027335, L484_022487, L484_003229, L484_003378, L484_016081, L484_015140, L484_020431, L484_007037,
L484_024804, L484_016128, L484_010396, L484_013048, L484_004547, L484_002185, L484_002028, L484_026993, L484_004230, L484_017560, L484_027695, L484_019689, L484_006994, L484_009209, L484_003889, L484_003734, L484_007188, L484_008728, L484_026343, L484_010407, L484_004309, L484_006499, L484_019664, L484_015151, L484_014608,
L484_008795, L484_022211, L484_010314, L484_003645, L484_009836, L484_006131, L484_025820, L484_011071, L484_005514, L484_018019, L484_016253, L484_007445, L484_002622, L484_001497, L484_021365, L484_022027, L484_012739, L484_001600, L484_021803, L484_005622, L484_019437, L484_014870, L484_014637, L484_002542, L484_019506,
L484_003915, L484_008824, L484_009375, L484_019606, L484_022837, L484_002504, L484_020763, L484_021289, L484_000940, L484_005722, L484_004924, L484_008042, L484_009565, L484_019981, L484_011901, L484_007878, L484_020827, L484_012239

Regulon: L484_021553 targets
